# Sulfur relay system - Janibacter sp. YB324
KEGG pathway jay04122
Organism: Janibacter sp. YB324 (Prokaryotes > Bacteria > Actinomycetota > Janibacter)
The steps and any description are KEGG's general ones. This genome's genes are matched to them by orthology.
Only part of this genome's gene assignments is listed here.
Class: Genetic Information Processing > Folding, sorting and degradation

[Interactions and regulation (reference wiring, genes placed by orthology)]
H7A72_04490 [iscS]/H7A72_06610 [iscS]/H7A72_07175 [iscS] activates H7A72_09580 [TST].
H7A72_04490 [iscS]/H7A72_06610 [iscS]/H7A72_07175 [iscS] activates H7A72_16115 [tusA].
H7A72_04490 [iscS]/H7A72_06610 [iscS]/H7A72_07175 [iscS] activates moeB.

[Genes]
mnmA (H7A72_04495): tRNA 2-thiouridine(34) synthase MnmA [K00566; EC 2.8.1.13]
H7A72_09580: sulfurtransferase [K01011; EC 2.8.1.1, 2.8.1.2]
H7A72_10620: molybdenum cofactor biosynthesis protein MoaE [K03635; EC 2.8.1.12]
moaC (H7A72_10595): cyclic pyranopterin monophosphate synthase MoaC [K03637; EC 4.6.1.17]
moaA (H7A72_10615): GTP 3',8-cyclase MoaA [K03639; EC 4.1.99.22]
H7A72_16115: sulfurtransferase TusA family protein [K04085; EC 2.8.1.-]
H7A72_04490: cysteine desulfurase [K04487; EC 2.8.1.7]
H7A72_06610: aminotransferase class V-fold PLP-dependent enzyme [K04487; EC 2.8.1.7]
H7A72_07175: cysteine desulfurase [K04487; EC 2.8.1.7]
moeB (H7A72_10585): molybdopterin-synthase adenylyltransferase MoeB [K21147; EC 2.7.7.80, 2.7.7.-, 2.8.1.11, 2.8.1.-]
